Organism: Streptomyces qinzhouensis. Proteins placed by automatic annotation (unreviewed entries).

Sub-pathway: L-threonine from L-aspartate
Step 1 of 5: aspartate kinase (EC 2.7.2.4). Genes: FQU76_18000 (A0A5B8IKU4)
  L-aspartate + ATP = 4-phospho-L-aspartate + ADP [RHEA:23776]
Step 2 of 5: aspartate-semialdehyde dehydrogenase (EC 1.2.1.11). Genes: asd (FQU76_09630, A0A5B8IF65)
  L-aspartate 4-semialdehyde + phosphate + NADP(+) = 4-phospho-L-aspartate + NADPH + H(+) [RHEA:24284]
Step 3 of 5: homoserine dehydrogenase (EC 1.1.1.3). Genes: FQU76_23740 (A0A5B8IRD1)
  L-homoserine + NAD(+) = L-aspartate 4-semialdehyde + NADH + H(+) [RHEA:15757]
  L-homoserine + NADP(+) = L-aspartate 4-semialdehyde + NADPH + H(+) [RHEA:15761]
Step 4 of 5: homoserine kinase (EC 2.7.1.39). Genes: thrB (FQU76_23750, A0A5B8JML7)
  L-homoserine + ATP = O-phospho-L-homoserine + ADP + H(+) [RHEA:13985]
Step 5 of 5: threonine synthase (EC 4.2.3.1). Genes: FQU76_23745 (A0A5B8INB3)
  O-phospho-L-homoserine + H2O = L-threonine + phosphate [RHEA:10840]

Pathway: L-threonine biosynthesis (amino-acid biosynthesis) in Streptomyces qinzhouensis.
